# Cytoskeleton organisation > microtubular network > microtubule Tubulin heterodimer formation > gamma-Tubulin Ring Complex (gamma-TuRC)

Organism: Erigeron canadensis
Source: MapMan bin assignment (PLAZA 5.0)

Cytoskeleton organisation > microtubular network > microtubule Tubulin heterodimer formation > gamma-Tubulin Ring Complex (gamma-TuRC) > gamma tubulin component TUG1 (1):
ECA236G0122

Cytoskeleton organisation > microtubular network > microtubule Tubulin heterodimer formation > gamma-Tubulin Ring Complex (gamma-TuRC) > component GCP2 (1):
ECA238G2964

Cytoskeleton organisation > microtubular network > microtubule Tubulin heterodimer formation > gamma-Tubulin Ring Complex (gamma-TuRC) > component GCP3 (2):
ECA248G3562, ECA247G1565

Cytoskeleton organisation > microtubular network > microtubule Tubulin heterodimer formation > gamma-Tubulin Ring Complex (gamma-TuRC) > component GCP4 (2):
ECA247G4025, ECA236G1870

Cytoskeleton organisation > microtubular network > microtubule Tubulin heterodimer formation > gamma-Tubulin Ring Complex (gamma-TuRC) > component GCP5 (1):
ECA240G1628

Cytoskeleton organisation > microtubular network > microtubule Tubulin heterodimer formation > gamma-Tubulin Ring Complex (gamma-TuRC) > component GCP6 (1):
- ECA233G2337

Cytoskeleton organisation > microtubular network > microtubule Tubulin heterodimer formation > gamma-Tubulin Ring Complex (gamma-TuRC) > regulatory component GCP-WD/NEDD1 (1):
- ECA233G1462

Identifier: 20.1.2.1
Parent bin: Cytoskeleton organisation > microtubular network > microtubule Tubulin heterodimer formation
Child terms with annotated genes: Cytoskeleton organisation > microtubular network > microtubule Tubulin heterodimer formation > gamma-Tubulin Ring Complex (gamma-TuRC) > gamma tubulin component TUG1 (1); Cytoskeleton organisation > microtubular network > microtubule Tubulin heterodimer formation > gamma-Tubulin Ring Complex (gamma-TuRC) > component GCP2 (1); Cytoskeleton organisation > microtubular network > microtubule Tubulin heterodimer formation > gamma-Tubulin Ring Complex (gamma-TuRC) > component GCP3 (2); Cytoskeleton organisation > microtubular network > microtubule Tubulin heterodimer formation > gamma-Tubulin Ring Complex (gamma-TuRC) > component GCP4 (2); Cytoskeleton organisation > microtubular network > microtubule Tubulin heterodimer formation > gamma-Tubulin Ring Complex (gamma-TuRC) > component GCP5 (1); Cytoskeleton organisation > microtubular network > microtubule Tubulin heterodimer formation > gamma-Tubulin Ring Complex (gamma-TuRC) > component GCP6 (1); Cytoskeleton organisation > microtubular network > microtubule Tubulin heterodimer formation > gamma-Tubulin Ring Complex (gamma-TuRC) > regulatory component GCP-WD/NEDD1 (1)
